MapMan bin: RNA processing > RNA export
Species: Oryza sativa Japonica Group
Database: MapMan bin assignment (MapMan store resource 541)
Identifier: 16.3
Parent bin: RNA processing
Child terms with annotated genes: RNA processing > RNA export > receptor-mediated nuclear transport (6); RNA processing > RNA export > TREX/THO ribonucleoparticle (RNP) trafficking complex (22); RNA processing > RNA export > TREX-2 ribonucleoparticle (RNP) trafficking complex (7); RNA processing > RNA export > mRNA export regulation (3)

RNA processing > RNA export > receptor-mediated nuclear transport (6):
LOC4329963, LOC4324680, LOC4332822, LOC4343885, LOC4325820, LOC4326461

RNA processing > RNA export > TREX/THO ribonucleoparticle (RNP) trafficking complex (22):
AIP1 AIP2 LOC4324336 LOC4326736 LOC4330105 LOC4330841 LOC4331248 LOC4331353 LOC4332426 LOC4332457 LOC4337362 LOC4337959 LOC4339657 LOC4340675 LOC4342793 LOC4344717 LOC4345412 LOC4345621 LOC4346657 LOC4346861 LOC4349526 LOC4351236

RNA processing > RNA export > TREX-2 ribonucleoparticle (RNP) trafficking complex (7):
LOC107278765 LOC4325173 LOC4327459 LOC4332850 LOC4346949 LOC4348517 LOC9270017

RNA processing > RNA export > mRNA export regulation (3):
LOC4329863 LOC4331680 LOC4344328
